7,8-dihydroneopterin triphosphate biosynthesis in Octopus sinensis

Class: Cofactor biosynthesis. Proteins placed by automatic annotation (unreviewed entries).

Sub-pathway: 7,8-dihydroneopterin triphosphate from GTP
Step 1 of 1: GTP cyclohydrolase I (EC 3.5.4.16). Genes: LOC115209385 (A0A6P7S617)
  GTP + H2O = 7,8-dihydroneopterin 3'-triphosphate + formate + H(+) [RHEA:17473]
